# Folate biosynthesis - Clostridium septicum
KEGG pathway csep00790
Organism: Clostridium septicum (Prokaryotes > Bacteria > Clostridia > Clostridium)
The steps and any description are KEGG's general ones. This genome's genes are matched to them by orthology.
Class: Metabolism > Metabolism of cofactors and vitamins

[Tetrahydrofolate biosynthesis, GTP => THF (module M00126, partly present)]
Step 1: GTP => Formamidopyrimidine nucleoside triphosphate. GTP + H2O <=> Formamidopyrimidine nucleoside triphosphate (R00428, EC 3.5.4.16). Catalysed by GTP cyclohydrolase IA: folE (CP523_13535).
Step 2: Formamidopyrimidine nucleoside triphosphate => 2,5-Diaminopyrimidine nucleoside triphosphate. Formamidopyrimidine nucleoside triphosphate + H2O <=> 2,5-Diaminopyrimidine nucleoside triphosphate + Formate (R05046, EC 3.5.4.16). Catalysed by GTP cyclohydrolase IA: folE.
Step 3: 2,5-Diaminopyrimidine nucleoside triphosphate <=> 2,5-Diamino-6-(5'-triphosphoryl-3',4'-trihydroxy-2'-oxopentyl)-amino-4-oxopyrimidine (R05048, EC 3.5.4.16). Catalysed by GTP cyclohydrolase IA: folE.
Step 4: 2,5-Diamino-6-(5'-triphosphoryl-3',4'-trihydroxy-2'-oxopentyl)-amino-4-oxopyrimidine => 7,8-Dihydroneopterin 3'-triphosphate. 7,8-Dihydroneopterin 3'-triphosphate + H2O <=> 2,5-Diamino-6-(5'-triphosphoryl-3',4'-trihydroxy-2'-oxopentyl)-amino-4-oxopyrimidine (R04639, EC 3.5.4.16). Catalysed by GTP cyclohydrolase IA: folE.
Step 5: 7,8-Dihydroneopterin 3'-triphosphate => Dihydroneopterin phosphate. Reaction R04638. No gene is listed for this step.
Step 6: Dihydroneopterin phosphate => 7,8-Dihydroneopterin. Reaction R04621. No gene is listed for this step.
Step 7: 7,8-Dihydroneopterin => 6-(Hydroxymethyl)-7,8-dihydropterin. 7,8-Dihydroneopterin <=> Glycolaldehyde + 6-(Hydroxymethyl)-7,8-dihydropterin (R03504, EC 4.1.2.25). Catalysed by dihydroneopterin aldolase / 2-amino-4-hydroxy-6-hydroxymethyldihydropteridine diphosphokinase: CP523_13555.
Step 8: 6-(Hydroxymethyl)-7,8-dihydropterin => 6-Hydroxymethyl-7,8-dihydropterin diphosphate. ATP + 6-(Hydroxymethyl)-7,8-dihydropterin <=> AMP + 6-Hydroxymethyl-7,8-dihydropterin diphosphate (R03503, EC 2.7.6.3). Catalysed by dihydroneopterin aldolase / 2-amino-4-hydroxy-6-hydroxymethyldihydropteridine diphosphokinase: CP523_13555.
Step 9: From the product of step 7: 6-(Hydroxymethyl)-7,8-dihydropterin => Dihydropteroate. 6-(Hydroxymethyl)-7,8-dihydropterin + 4-Aminobenzoate <=> Dihydropteroate + H2O (R03066, EC 2.5.1.15). Catalysed by dihydropteroate synthase: folP (CP523_13550).
Step 10: From the product of step 8: 6-Hydroxymethyl-7,8-dihydropterin diphosphate => Dihydropteroate. 6-Hydroxymethyl-7,8-dihydropterin diphosphate + 4-Aminobenzoate <=> Diphosphate + Dihydropteroate (R03067, EC 2.5.1.15). Catalysed by dihydropteroate synthase: folP.
Step 11: Dihydropteroate => Dihydrofolate. ATP + Dihydropteroate + L-Glutamate <=> ADP + Orthophosphate + Dihydrofolate (R02237, EC 6.3.2.12, 6.3.2.17). Catalysed by dihydrofolate synthase / folylpolyglutamate synthase: CP523_14430.
Step 12: Dihydrofolate <=> Tetrahydrofolate. Tetrahydrofolate + NAD+ <=> Dihydrofolate + NADH + H+ (R00936, EC 1.5.1.3). Catalysed by dihydrofolate reductase: CP523_07070. Alternatively: Tetrahydrofolate + NADP+ <=> Dihydrofolate + NADPH + H+ (R00939, EC 1.5.1.3). Catalysed by dihydrofolate reductase: CP523_07070.

[Further reactions]
* GTP => 2,5-Diamino-6-(5-phospho-D-ribosylamino)pyrimidin-4(3H)-one. GTP + 4 H2O <=> Formate + 2,5-Diamino-6-(5-phospho-D-ribosylamino)pyrimidin-4(3H)-one + 2 Orthophosphate (R00425, EC 3.5.4.25). Catalysed by 3,4-dihydroxy 2-butanone 4-phosphate synthase / GTP cyclohydrolase II: CP523_14090.
* GTP => (8S)-3',8-Cyclo-7,8-dihydroguanosine 5'-triphosphate. GTP + S-Adenosyl-L-methionine + Reduced acceptor <=> (8S)-3',8-Cyclo-7,8-dihydroguanosine 5'-triphosphate + 5'-Deoxyadenosine + L-Methionine + Acceptor (R09394, EC 4.1.99.22). Catalysed by GTP 3',8-cyclase: moaA (CP523_15675).
* (8S)-3',8-Cyclo-7,8-dihydroguanosine 5'-triphosphate => Precursor Z. (8S)-3',8-Cyclo-7,8-dihydroguanosine 5'-triphosphate + H2O <=> Precursor Z + Diphosphate (R11372, EC 4.6.1.17). Catalysed by cyclic pyranopterin monophosphate synthase: moaC (CP523_15670).
* Adenylated molybdopterin => Molybdoenzyme molybdenum cofactor. Adenylated molybdopterin + Molybdate <=> Molybdoenzyme molybdenum cofactor + AMP + H2O (R09735, EC 2.10.1.1). Catalysed by molybdopterin molybdotransferase: CP523_15640.
* Dihydrofolate <=> Folate. Dihydrofolate + NAD+ <=> Folate + NADH + H+ (R02235, EC 1.5.1.3). Catalysed by dihydrofolate reductase: CP523_07070.
* Folate => Tetrahydrofolate. Tetrahydrofolate + 2 NAD+ <=> Folate + 2 NADH + 2 H+ (R00937, EC 1.5.1.3). Catalysed by dihydrofolate reductase: CP523_07070.
* Tetrahydrofolate <=> THF-L-glutamate. ATP + Tetrahydrofolate + L-Glutamate <=> ADP + Orthophosphate + THF-L-glutamate (R00942, EC 6.3.2.17). Catalysed by dihydrofolate synthase / folylpolyglutamate synthase: CP523_14430.
* Folate => Tetrahydrofolate. Tetrahydrofolate + 2 NADP+ <=> Folate + 2 NADPH + 2 H+ (R00940, EC 1.5.1.3). Catalysed by dihydrofolate reductase: CP523_07070.
* Dihydrofolate <=> Folate. Dihydrofolate + NADP+ <=> Folate + NADPH + H+ (R02236, EC 1.5.1.3). Catalysed by dihydrofolate reductase: CP523_07070.
* 7,8-Dihydrobiopterin => Tetrahydrobiopterin. Tetrahydrobiopterin + NADP+ <=> 7,8-Dihydrobiopterin + NADPH + H+ (R11765, EC 1.5.1.3). Catalysed by dihydrofolate reductase: CP523_07070.
* Molybdoenzyme molybdenum cofactor => Guanylyl molybdenum cofactor. Molybdoenzyme molybdenum cofactor + GTP <=> Guanylyl molybdenum cofactor + Diphosphate (R11581, EC 2.7.7.77). Catalysed by molybdenum cofactor guanylyltransferase: CP523_15645.
* Chorismate => 4-Amino-4-deoxychorismate. Chorismate + L-Glutamine <=> 4-Amino-4-deoxychorismate + L-Glutamate (R01716, EC 2.6.1.85). Catalysed by para-aminobenzoate synthetase component II: CP523_13520; para-aminobenzoate synthetase component I: pabB (CP523_13525).
* 4-Amino-4-deoxychorismate => 4-Aminobenzoate. 4-Amino-4-deoxychorismate <=> 4-Aminobenzoate + Pyruvate (R05553, EC 4.1.3.38). Catalysed by 4-amino-4-deoxychorismate lyase: CP523_13530.
* THF-polyglutamate <=> THF-polyglutamate. ATP + THF-polyglutamate(n) + L-Glutamate <=> ADP + Orthophosphate + THF-polyglutamate(n+1) (R04241, EC 6.3.2.17). Catalysed by dihydrofolate synthase / folylpolyglutamate synthase: CP523_14430.
